# RNA processing > RNA chaperone activities > RNA chaperone (CSP)

Organism: Oryza sativa ssp. japonica
Source: MapMan bin assignment (PLAZA 5.0)

Genes assigned to this bin (5):
LOC4328119 LOC4344581 Os01g0546250 Os03g0277800 Os05g0524666

Identifier: 16.7.1
Parent bin: RNA processing > RNA chaperone activities
